Teichoic acid biosynthesis - Clostridium isatidis
KEGG pathway cia00552
Organism: Clostridium isatidis (Prokaryotes > Bacteria > Clostridia > Clostridium)
Genes are placed on KEGG's reference pathway by orthology. The organism may not use every step.
Class: Metabolism > Glycan biosynthesis and metabolism

Teichoic acids (TAs) are a class of cell surface glycopolymers found in the cell wall of Gram-positive bacteria. They are anionic polymers consisting of glycerol phosphate (GroP) or ribitol phosphate (RboP) repeat units linked by phosphodiester bonds. There are two types of teichoic acids: wall teichoic acid (WTA), which is attached to peptidoglycan by a disaccharide linkage unit, and lipoteichoic acid (LTA), which is attached to the plasma membrane by the Glc-DAG anchor. The repat units of both WTA and LTA may further be modified by glycosyl residues and/or D-alanine esters, generating structural variations.

Reactions
  CDP-choline + (FucNAc4N)1 (GalNAc)2 (Glc)1 (Rib-ol)1 (P)1 (PP-Und)1 => (Cho)1 (FucNAc4N)1 (GalNAc)2 (Glc)1 (Rib-ol)1 (P)2 (PP-Und)1. CDP-choline + G13199 <=> CMP + G13200 (R12821, EC 2.7.8.-). Catalysed by lipopolysaccharide cholinephosphotransferase: BEN51_06360, BEN51_08675.
  di-trans,poly-cis-Undecaprenyl diphosphate => di-trans,poly-cis-Undecaprenyl phosphate. di-trans,poly-cis-Undecaprenyl diphosphate + H2O <=> di-trans,poly-cis-Undecaprenyl phosphate + Orthophosphate (R05627, EC 3.6.1.27). Catalysed by undecaprenyl-diphosphatase: BEN51_12040.
  N-Acetyl-alpha-D-glucosaminyl-diphospho-ditrans,octacis-undecaprenol + UDP-N-acetyl-D-mannosamine => N-Acetyl-beta-D-mannosaminyl-(1->4)-N-acetyl-alpha-D-glucosaminyl-diphospho-ditrans,octacis-undecaprenol. UDP-N-acetyl-D-mannosamine + N-Acetyl-alpha-D-glucosaminyl-diphospho-ditrans,octacis-undecaprenol <=> N-Acetyl-beta-D-mannosaminyl-(1->4)-N-acetyl-alpha-D-glucosaminyl-diphospho-ditrans,octacis-undecaprenol + UDP (R06129, EC 2.4.1.187). Catalysed by N-acetylglucosaminyldiphosphoundecaprenol N-acetyl-beta-D-mannosaminyltransferase: BEN51_03850.
  CDP-glycerol + 4-O-[(2R)-1-Glycerophospho]-N-acetyl-beta-D-mannosaminyl-(1->4)-N-acetyl-alpha-D-glucosaminyl-diphospho-ditrans,octacis-undecaprenol => PolyGroP-WTA. n CDP-glycerol + 4-O-[(2R)-1-Glycerophospho]-N-acetyl-beta-D-mannosaminyl-(1->4)-N-acetyl-alpha-D-glucosaminyl-diphospho-ditrans,octacis-undecaprenol <=> n CMP + PolyGroP-WTA (R12861, EC 2.7.8.12). Catalysed by CDP-glycerol glycerophosphotransferase: BEN51_02915.
  UDP-D-glucose + 1,2-Diacyl-sn-glycerol => beta-Glc-DAG. UDP-D-glucose + 1,2-Diacyl-sn-glycerol <=> UDP + beta-Glc-DAG (R12898, EC 2.4.1.315). Catalysed by processive 1,2-diacylglycerol beta-glucosyltransferase: BEN51_11450.
  UDP-D-glucose + beta-Glc-DAG => Glc2-DAG. UDP-D-glucose + beta-Glc-DAG <=> UDP + Glc2-DAG (R12899, EC 2.4.1.315). Catalysed by processive 1,2-diacylglycerol beta-glucosyltransferase: BEN51_11450.
  Phosphatidylglycerol + Glc2-DAG => GroP-Glc2DAG. Phosphatidylglycerol + Glc2-DAG <=> 1,2-Diacyl-sn-glycerol + GroP-Glc2DAG (R12900, EC 2.7.8.20). Catalysed by lipoteichoic acid synthase: BEN51_04315, BEN51_11620.
  Phosphatidylglycerol + GroP-Glc2DAG => Polyglycerolphosphate lipoteichoic acid. n Phosphatidylglycerol + GroP-Glc2DAG <=> n 1,2-Diacyl-sn-glycerol + Polyglycerolphosphate lipoteichoic acid (R12901). Catalysed by lipoteichoic acid synthase: BEN51_04315, BEN51_11620.
  Phosphatidylglycerol + GroP-Gal-Glc-DAG => Polyglycerolphosphate lipoteichoic acid. n Phosphatidylglycerol + GroP-Gal-Glc-DAG <=> n 1,2-Diacyl-sn-glycerol + Polyglycerolphosphate lipoteichoic acid (R12813). Catalysed by lipoteichoic acid synthase: BEN51_04315, BEN51_11620.

Other genes on the map
  BEN51_02910: LytR family transcriptional regulator [K01005; EC 2.7.8.-]
  BEN51_10985: LytR family transcriptional regulator [K01005; EC 2.7.8.-]
